Organism: Papaver somniferum

Inferred computationally, by protein orthology, from the curated rice pathway; names of forms and residue numbers follow that pathway's proteins.

Steps (the source gives no order; links and order are inferred where one step's product is used by another):

Reaction 1: Expression of MADS50 (ABA-independent)
Outputs: Homologues of MADS50
Compartment: nucleoplasm
Positive regulators: Mild drought [cytosol]
Where:
  Homologues of MADS50 = any of LOC113275028, LOC113304621
Next: step 2

Reaction 2: Expression of Hd1 (ABA-independent)
Outputs: Homologues of Hd1
Compartment: nucleoplasm
Inhibited by: Homologues of MADS50
Where:
  Homologues of Hd1 = any of LOC113275698, LOC113281911
Next: step 3

Reaction 3: Expression of florigens (ABA-independent)
Outputs: Homologues of Hd3a
Compartment: nucleoplasm
Inhibited by: Homologues of Hd1
Where:
  Homologues of Hd3a = any of LOC113284055, LOC113316039

Participating genes (6): LOC113275028, LOC113275698, LOC113281911, LOC113284055, LOC113304621, LOC113316039

Pathway: Drought escape (DE) via ABA-independent pathway
Plant Reactome R-PSO-9928946

Part of: Mild drought